Klebsiella oxytoca RSM5033
==========================

Carbohydrate-active enzymes of this genome, by CAZy family (locus or protein name [GenBank protein]).
Taxonomy ID: 571
Lineage: cellular organisms; Bacteria; Pseudomonadati; Pseudomonadota; Gammaproteobacteria; Enterobacterales; Enterobacteriaceae; Klebsiella
Glycoside Hydrolases (GH) in 80 proteins; GlycosylTransferases (GT) in 45 proteins; Polysaccharide Lyases (PL) in 7 proteins; Carbohydrate Esterases (CE) in 5 proteins; Auxiliary Activitys (AA) in 1 proteins; Carbohydrate-Binding Modules (CBM) in 21 proteins

GH1 (9): QY077_06100 (AscB) [WMH91738.1]; QY077_11740 [WMH92772.1]; QY077_09295 [WMH92311.1]; QY077_20305 [WMH89439.1]; QY077_16030 [WMH88649.1]; QY077_21040 [WMH89571.1]; QY077_14185 [WMH88313.1]; QY077_19355 [WMH89258.1]; QY077_19270 [WMH89241.1]
GH2 (2): QY077_02565 [WMH91088.1]; QY077_21970 (EbgA) [WMH89745.1]
GH3 (4): QY077_06140 (BglX) [WMH91746.1]; QY077_17635 (NagZ) (fragment) [WMH93186.1]; QY077_07920 [WMH92060.1]; QY077_18365 [WMH89084.1]
GH4 (6): QY077_03395 [WMH91240.1]; QY077_25050 [WMH90315.1]; QY077_24710 [WMH90257.1]; QY077_04080 [WMH91369.1]; QY077_06880 [WMH91882.1]; QY077_18230 [WMH89057.1]
GH5+CBM35 (1): QY077_19360 [WMH93200.1]
GH8 (2): QY077_24080 [WMH90138.1]; QY077_24025 (BcsZ) [WMH90127.1]
GH13 (6): QY077_04090 (TreC) [WMH91371.1]; QY077_09015 [WMH92259.1]; QY077_07240 (AmyA) [WMH91941.1]; QY077_01495 (TreY) [WMH90886.1]; QY077_09045 [WMH92265.1]; QY077_24300 [WMH90178.1]
GH18 (1): QY077_18015 [WMH89014.1]
GH18+CBM5 (2): QY077_05335 [WMH91601.1]; QY077_14715 [WMH88415.1]
GH19+CBM73 (1): QY077_10545 [WMH92552.1]
GH23 (5): QY077_05185 (SltY) [WMH91572.1]; QY077_07900 (EmtA) [WMH92056.1]; QY077_12105 (MltF) [WMH92844.1]; QY077_03135 [WMH91190.1]; QY077_21450 (MltC) [WMH89649.1]
GH23+CBM50+CBM50 (1): QY077_12325 (MltD) [WMH92886.1]
GH24 (1): QY077_23965 [WMH90116.1]
GH28 (2): QY077_12820 [WMH92973.1]; QY077_14050 [WMH88288.1]
GH31 (2): QY077_24720 (YicI) [WMH90259.1]; QY077_16055 [WMH88654.1]
GH32 (2): QY077_14200 [WMH88316.1]; QY077_20370 [WMH89449.1]
GH33 (1): QY077_02415 [WMH91059.1]
GH36 (1): QY077_25660 [WMH90431.1]
GH37 (2): QY077_23955 [WMH90114.1]; QY077_07905 [WMH92057.1]
GH42 (1): QY077_13610 [WMH88203.1]
GH43 (1): QY077_10065 [WMH92460.1]
GH43+CBM91 (3): QY077_00035 [WMH90617.1]; QY077_22065 [WMH89761.1]; QY077_21610 [WMH89679.1]
GH53 (1): QY077_13605 [WMH88202.1]
GH63 (1): QY077_21995 (YgjK) [WMH89749.1]
GH77 (1): QY077_23420 (MalQ) [WMH90014.1]
GH78 (1): QY077_01010 [WMH90796.1]
GH88 (1): QY077_25580 [WMH90415.1]
GH91 (1): QY077_25690 [WMH90437.1]
GH102 (1): QY077_19950 (MltA) [WMH89372.1]
GH103 (1): QY077_19190 (MltB) [WMH89225.1]
GH105 (1): QY077_07400 [WMH91965.1]
GH108 (3): QY077_05325 [WMH91599.1]; QY077_05645 [WMH91657.1]; QY077_00290 [WMH90660.1]
GH127 (1): QY077_11125 [WMH92664.1]
GH186 (2): QY077_00715 [WMH90742.1]; QY077_17385 (MdoG) [WMH88898.1]
GHnc (3): QY077_24295 [WMH90177.1]; QY077_18545 [WMH89113.1]; QY077_17585 (YceG) [WMH88936.1]
GT2 (11): QY077_06545 [WMH91820.1]; QY077_24035 (BcsA) [WMH90129.1]; QY077_24510 [WMH90218.1]; QY077_06560 [WMH91823.1]; QY077_06570 [WMH91825.1]; QY077_24500 [WMH90216.1]; QY077_23755 (ArnC) [WMH90077.1]; QY077_24100 (BcsA) [WMH90141.1]; QY077_24435 [WMH90203.1]; QY077_12485 [WMH92916.1]; QY077_17390 (MdoH) [WMH88899.1]
GT4 (9): QY077_24495 [WMH90215.1]; QY077_06665 [WMH91843.1]; QY077_24490 [WMH90214.1]; QY077_12475 [WMH92914.1]; QY077_12480 [WMH92915.1]; QY077_06660 [WMH91842.1]; QY077_06555 [WMH91822.1]; QY077_06550 [WMH91821.1]; QY077_16805 [WMH88794.1]
GT4+GT4 (1): QY077_06655 (WbdA) [WMH91841.1]
GT5 (1): QY077_23495 (GlgA) [WMH90028.1]
GT9 (5): QY077_24460 (RfaC) [WMH90208.1]; QY077_24485 (RfaQ) [WMH90213.1]; QY077_17965 [WMH93189.1]; QY077_24475 [WMH90211.1]; QY077_24455 (RfaF) [WMH90207.1]
GT19 (1): QY077_10525 (LpxB) [WMH92548.1]
GT20 (1): QY077_07385 (OtsA) [WMH91962.1]
GT26 (1): QY077_26180 (WecG) [WMH90526.1]
GT28 (1): QY077_09965 (MurG) [WMH92440.1]
GT30 (1): QY077_24505 (WaaA) [WMH90217.1]
GT35 (2): QY077_23425 (MalP) [WMH90015.1]; QY077_23490 (GlgP) [WMH90027.1]
GT51 (4): QY077_10360 (MrcB) [WMH92515.1]; QY077_11940 (PbpC) [WMH92812.1]; QY077_23385 (MrcA) [WMH90007.1]; QY077_22605 (MtgA) [WMH89861.1]
GT56 (1): QY077_26170 [WMH90524.1]
GT73 (1): QY077_24465 [WMH90209.1]
GT83 (1): QY077_23740 (ArnT) [WMH90074.1]
GT119 (2): QY077_09960 (FtsW) [WMH92439.1]; QY077_15005 (MrdB) [WMH88468.1]
GT120 (1): QY077_26175 (WzyE) [WMH90525.1]
GT121 (1): QY077_24470 [WMH90210.1]
PL2 (1): QY077_17075 [WMH88841.1]
PL9 (1): QY077_25290 [WMH90361.1]
PL17 (1): QY077_07760 [WMH92035.1]
PL22 (2): QY077_20360 [WMH93207.1]; QY077_20395 [WMH89454.1]
PL38 (2): QY077_07790 [WMH93099.1]; QY077_07765 [WMH92036.1]
CE4 (1): QY077_17015 (PuuE) [WMH88830.1]
CE8 (2): QY077_00855 [WMH90768.1]; QY077_15735 [WMH88595.1]
CE9 (1): QY077_15165 (NagA) [WMH88492.1]
CE11 (1): QY077_09995 (LpxC) [WMH92446.1]
AA10+CBM73 (1): QY077_04115 (GbpA) [WMH91376.1]
CBM34+GH13 (1): QY077_13050 (MalZ) [WMH93145.1]
CBM41+CBM48+GH13 (1): QY077_10345 (PulA) [WMH92512.1]
CBM48+GH13 (4): QY077_01500 (GlgX) [WMH90887.1]; QY077_23510 (GlgB) [WMH90031.1]; QY077_23505 (GlgX) [WMH90030.1]; QY077_01490 (TreZ) [WMH90885.1]
CBM50 (4): QY077_07495 (MepM) [WMH91984.1]; QY077_19625 (NlpD) [WMH89308.1]; QY077_16910 (LysM) [WMH88813.1]; QY077_20950 (ActS) [WMH89555.1]
CBMnc (1): QY077_08670 [WMH92194.1]